Organism: Fusarium zealandicum. Proteins placed by automatic annotation (unreviewed entries).

Sub-pathway: 5-amino-1-(5-phospho-D-ribosyl)imidazole from N(2)-formyl-N(1)-(5-phospho-D-ribosyl)glycinamide
Step 1 of 2: phosphoribosylformylglycinamidine synthase (EC 6.3.5.3). Genes: FZEAL_3930 (A0A8H4UNB6)
  N(2)-formyl-N(1)-(5-phospho-beta-D-ribosyl)glycinamide + L-glutamine + ATP + H2O = 2-formamido-N(1)-(5-O-phospho-beta-D-ribosyl)acetamidine + L-glutamate + ADP + phosphate + H(+) [RHEA:17129]
Step 2 of 2: phosphoribosylformylglycinamidine cyclo-ligase (EC 6.3.3.1); phosphoribosylamine--glycine ligase (EC 6.3.4.13). Genes: FZEAL_279 (A0A8H4UVQ0)
  2-formamido-N(1)-(5-O-phospho-beta-D-ribosyl)acetamidine + ATP = 5-amino-1-(5-phospho-beta-D-ribosyl)imidazole + ADP + phosphate + H(+) [RHEA:23032]
  5-phospho-beta-D-ribosylamine + glycine + ATP = N(1)-(5-phospho-beta-D-ribosyl)glycinamide + ADP + phosphate + H(+) [RHEA:17453]

Sub-pathway: 5-amino-1-(5-phospho-D-ribosyl)imidazole-4-carboxylate from 5-amino-1-(5-phospho-D-ribosyl)imidazole (carboxylase route)
Step 1 of 1: phosphoribosylaminoimidazole carboxylase (EC 4.1.1.21). Genes: FZEAL_3353 (A0A8H4UP08)
  5-amino-1-(5-phospho-D-ribosyl)imidazole-4-carboxylate + H(+) = 5-amino-1-(5-phospho-beta-D-ribosyl)imidazole + CO2 [RHEA:10792]

Sub-pathway: IMP from 5-formamido-1-(5-phospho-D-ribosyl)imidazole-4-carboxamide
Step 1 of 1: IMP cyclohydrolase (EC 3.5.4.10); phosphoribosylaminoimidazolecarboxamide formyltransferase (EC 2.1.2.3). Genes: FZEAL_54 (A0A8H4UVW9)
  IMP + H2O = 5-formamido-1-(5-phospho-D-ribosyl)imidazole-4-carboxamide [RHEA:18445]
  (6R)-10-formyltetrahydrofolate + 5-amino-1-(5-phospho-beta-D-ribosyl)imidazole-4-carboxamide = 5-formamido-1-(5-phospho-D-ribosyl)imidazole-4-carboxamide + (6S)-5,6,7,8-tetrahydrofolate [RHEA:22192]

Sub-pathway: N(1)-(5-phospho-D-ribosyl)glycinamide from 5-phospho-alpha-D-ribose 1-diphosphate
Step 1 of 2: amidophosphoribosyltransferase (EC 2.4.2.14). Genes: FZEAL_6189 (A0A8H4UJ28)
  5-phospho-beta-D-ribosylamine + L-glutamate + diphosphate = 5-phospho-alpha-D-ribose 1-diphosphate + L-glutamine + H2O [RHEA:14905]

Not placed at a step:
Other members. Genes: FZEAL_6722 (A0A8H4UHZ5)

Pathway: IMP biosynthesis via de novo pathway (purine metabolism) in Fusarium zealandicum.
